CDP-diacylglycerol biosynthesis in Pacificitalea manganoxidans

Class: Phospholipid metabolism. Proteins placed by automatic annotation (unreviewed entries).

Sub-pathway: CDP-diacylglycerol from sn-glycerol 3-phosphate
Step 1 of 3: glycerol-3-phosphate 1-O-acyltransferase (EC 2.3.1.15). Genes: CBW24_14085 (A0A291M3G8)
  sn-glycerol 3-phosphate + an acyl-CoA = a 1-acyl-sn-glycero-3-phosphate + CoA [RHEA:15325]
Step 3 of 3: phosphatidate cytidylyltransferase (EC 2.7.7.41). Genes: CBW24_07615 (A0A291LZE4)
  a 1,2-diacyl-sn-glycero-3-phosphate + CTP + H(+) = a CDP-1,2-diacyl-sn-glycerol + diphosphate [RHEA:16229]
